Molybdopterin biosynthesis in Pseudidiomarina halophila

Class: Cofactor biosynthesis. Proteins placed by automatic annotation (unreviewed entries).

Member: molybdopterin synthase (EC 2.8.1.12). Genes: CWI69_09310 (A0A432XTD1)
  2 [molybdopterin-synthase sulfur-carrier protein]-C-terminal-Gly-aminoethanethioate + cyclic pyranopterin phosphate + H2O = molybdopterin + 2 [molybdopterin-synthase sulfur-carrier protein]-C-terminal Gly-Gly + 2 H(+) [RHEA:26333]
Member: molybdopterin adenylyltransferase (EC 2.7.7.75). Genes: CWI69_09430 (A0A432XTA2)
  molybdopterin + ATP + H(+) = adenylyl-molybdopterin + diphosphate [RHEA:31331]
Member: molybdopterin molybdotransferase (EC 2.10.1.1). Genes: CWI69_09335 (A0A432XSZ0)
  adenylyl-molybdopterin + molybdate = Mo-molybdopterin + AMP + H(+) [RHEA:35047]
Member: GTP 3',8-cyclase (EC 4.1.99.22). Genes: moaA (CWI69_09285, A0A432XSX7)
  GTP + AH2 + S-adenosyl-L-methionine = (8S)-3',8-cyclo-7,8-dihydroguanosine 5'-triphosphate + 5'-deoxyadenosine + L-methionine + A + H(+) [RHEA:49576]
Member: cyclic pyranopterin monophosphate synthase (EC 4.6.1.17). Genes: moaC (CWI69_09300, A0A432XSZ9)
  (8S)-3',8-cyclo-7,8-dihydroguanosine 5'-triphosphate = cyclic pyranopterin phosphate + diphosphate [RHEA:49580]
Other members. Genes: CWI69_09295 (A0A432XSY4), moaD (CWI69_09305, A0A432XT01)
